CTP biosynthesis via de novo pathway in Criibacterium bergeronii

Class: Pyrimidine metabolism. Proteins placed by automatic annotation (unreviewed entries).

Sub-pathway: UDP from UMP (UMPK route)
Step 1 of 1: UMP kinase (EC 2.7.4.22). Genes: pyrH (BBG48_000235, A0A371INW3)
  UMP + ATP = UDP + ADP [RHEA:24400]
